Organism: Zoysia japonica ssp. nagirizaki
Source: MapMan bin assignment (PLAZA 5.0)

Genes assigned to this bin (2):
- Zjn_sc00038.1.g02540.1.sm.mkhc
- Zjn_sc00128.1.g00810.1.sm.mkhc

MapMan bin: Protein biosynthesis > ribosome biogenesis > large ribosomal subunit (LSU) > LSU proteome > component RPL8
Identifier: 17.1.2.1.7
Parent bin: Protein biosynthesis > ribosome biogenesis > large ribosomal subunit (LSU) > LSU proteome
